Pathway: Basal transcription factors - Anneissia japonica (feather star)
KEGG pathway ajc03022
Organism: Anneissia japonica (feather star) (Eukaryotes > Animals > other Deuterostomes > Echinoderms)
Projected from a reference pathway through KEGG orthologs, so not all of it need apply to this organism.
Class: Genetic Information Processing > Transcription

Genes
  117124174: transcription initiation factor IIA subunit 2-like [K03123]
  117117777: transcription initiation factor IIB-like [K03124]
  117113235: TATA box-binding protein-like protein 1 [K03120]
  117123939: TATA-box-binding protein 1-like [K03120]
  117124727: transcription initiation factor TFIID subunit 1-like [K03125; EC 2.3.1.48, 2.7.11.1]
  117114187: transcription initiation factor TFIID subunit 2-like [K03128]
  117111893: transcription initiation factor TFIID subunit 7-like [K03132]
  117119217: transcription initiation factor TFIID subunit 7-like [K03132]
  117103569: transcription initiation factor TFIID subunit 8-like [K14649]
  117101785: transcription initiation factor TFIID subunit 10-like [K03134]
  117115113: transcription initiation factor TFIID subunit 5-like [K03130]
  117109951: TAF5-like RNA polymerase II p300/CBP-associated factor-associated factor 65 kDa subunit 5L [K03130]
  117116987: transcription initiation factor TFIID subunit 12-like [K03126]
  117124824: transcription initiation factor TFIID subunit 9-like [K14535]
  117118006: transcription initiation factor TFIID subunit 11-like [K03135]
  117119029: transcription initiation factor TFIID subunit 13-like [K03127]
  117100393: general transcription factor IIE subunit 1-like [K03136]
  117113172: transcription initiation factor IIE subunit beta-like isoform X1 [K03137]
  117104646: general transcription factor IIF subunit 1-like [K03138]
  117104305: general transcription factor IIF subunit 2-like [K03139; EC 5.6.2.-]
  117105570: general transcription factor IIH subunit 1-like [K03141]
  117101913: general transcription factor IIH subunit 2-like [K03142]
  117124532: general transcription factor IIH subunit 3-like [K03143]
  117121448: general transcription factor IIH subunit 4-like [K03144]
  117124670: general transcription and DNA repair factor IIH helicase subunit XPB-like isoform X1 [K10843; EC 5.6.2.4]
  117125380: general transcription and DNA repair factor IIH helicase subunit XPD-like [K10844; EC 5.6.2.3]
  117110752: LOW QUALITY PROTEIN: cyclin-dependent kinase 7-like [K02202; EC 2.7.11.22, 2.7.11.23]
  117123964: CDK-activating kinase assembly factor MAT1-like [K10842]
  117109262: cyclin-H-like [K06634]
